One subsystem of Gut microbiome atlas model msp_0632, a genome-scale metabolic model of unclassified Ruminococcaceae (metagenomic species pangenome msp_0632): 18 reactions.
The model file names no subsystems; reactions are grouped by the subsystem or pathway that their identifiers have in BiGG, VMH, KEGG or MetaCyc, so a group may be only a fragment of its pathway.

- ATP + H+ + L-Tyrosine + tRNA(Tyr) → PPi + AMP + L-Tyrosyl-tRNA(Tyr) in the cytosol. L-Tyrosine:tRNA(Tyr) ligase (AMP-forming) (EC 6.1.1.1), no gene assigned.
- ATP + L-Alanine + H+ + tRNA(Ala) → PPi + AMP + L-Alanyl-tRNA in the cytosol. L-Alanine:tRNA(Ala) ligase (AMP-forming) (EC 6.1.1.7), no gene assigned.
- ATP + L-Arginine + H+ + tRNA(Arg) → PPi + AMP + L-Arginyl-tRNA in the cytosol. L-Arginine:tRNA(Arg) ligase (AMP-forming) (EC 6.1.1.19), no gene assigned.
- ATP + H+ + L-Asparagine + tRNA(Asn) → PPi + AMP + Asn-tRNA(Asn) in the cytosol. L-Asparagine:tRNA(Asn) ligase (AMP-forming) (EC 6.1.1.22), no gene assigned.
- ATP + H+ + L-Cysteine + tRNA(Cys) → PPi + AMP + L-Cysteinyl-tRNA(Cys) in the cytosol. L-Cysteine:tRNA(Cys) ligase (AMP-forming) (EC 6.1.1.16), no gene assigned.
- ATP + L-Glutamine + H+ + tRNA(Gln) → PPi + AMP + Gln-tRNA(Gln) in the cytosol. L-Glutamine:tRNA(Gln) ligase (AMP-forming) (EC 6.1.1.18), no gene assigned.
- ATP + Glycine + H+ + tRNA(Gly) → PPi + AMP + Glycyl-tRNA(Gly) in the cytosol. Glycine:tRNA(Gly) ligase (AMP-forming) (EC 6.1.1.14), no gene assigned.
- ATP + H+ + L-Histidine + tRNA(His) → PPi + AMP + L-Histidyl-tRNA(His) in the cytosol. L-Histidine:tRNA(His) ligase (AMP-forming) (EC 6.1.1.21), no gene assigned.
- ATP + H+ + L-Isoleucine + tRNA(Ile) → PPi + AMP + L-Isoleucyl-tRNA(Ile) in the cytosol. L-Isoleucine:tRNA(Ile) ligase (AMP-forming) (EC 6.1.1.5), no gene assigned.
- ATP + H+ + L-Leucine + tRNA(Leu) → PPi + AMP + L-Leucyl-tRNA in the cytosol. L-Leucine:tRNA(Leu) ligase (AMP-forming) (EC 6.1.1.4), no gene assigned.
- ATP + L-Methionine + H+ + tRNA(Met) → PPi + AMP + L-Methionyl-tRNA in the cytosol. L-Methionine:tRNAMet ligase (AMP-forming) (EC 6.1.1.10), no gene assigned.
- ATP + L-Phenylalanine + H+ + tRNA(Phe) → PPi + AMP + L-Phenylalanyl-tRNA(Phe) in the cytosol. L-Phenylalanine:tRNA(Ala) ligase (AMP-forming) (EC 6.1.1.20), no gene assigned.
- ATP + H+ + L-Proline + tRNA(Pro) → PPi + AMP + L-Prolyl-tRNA(Pro) in the cytosol. L-Proline:tRNA(Pro) ligase (AMP-forming) (EC 6.1.1.15), no gene assigned.
- ATP + L-Serine + tRNA(Ser) → PPi + AMP + L-Seryl-tRNA(Ser) in the cytosol. L-Serine:tRNA(Ser) ligase (AMP-forming) (EC 6.1.1.11), no gene assigned.
- ATP + L-Threonine + tRNA(Thr) → PPi + AMP + L-Threonyl-tRNA(Thr) in the cytosol. L-Threonine:tRNA(Thr) ligase (AMP-forming) (EC 6.1.1.3), no gene assigned.
- ATP + L-Tryptophan + H+ + tRNA(Trp) → PPi + AMP + L-Tryptophanyl-tRNA(Trp) in the cytosol. L-Tryptophan -tRNA(Trp) ligase (AMP-forming) (EC 6.1.1.2), no gene assigned.
- ATP + H+ + L-Valine + tRNA(Val) → PPi + AMP + L-Valyl-tRNA(Val) in the cytosol. L-Valine:tRNAVal ligase (AMP-forming) (EC 6.1.1.9), no gene assigned.
- ATP + L-Aspartate + H+ + tRNA(Asp) → PPi + AMP + L-Aspartyl-tRNA(Asp) in the cytosol. L-Aspartate:tRNA(Asp) ligase (AMP-forming) (EC 6.1.1.12, 6.1.1.23), no gene assigned.

Subsystem: Aminoacyl-tRNA biosynthesis